Organism: Candidatus Amoebophilus asiaticus 5a2, genome GCF_000020565.1 (Bacteroidota); 2 of 7 orthologous groups of one pathway present.

- Dut, dUTP pyrophosphatase (dUTPase) (COG0756; EC 3.6.1.23): AASI_RS00380 (WP_012472298.1, 144 aa)
- ThyA, Thymidylate synthase (COG0207; EC 2.1.1.45): AASI_RS07230 (WP_012473447.1, 264 aa)
Not found in this genome: NrdD (COG1328), Dcd (COG0717), Dut2 (COG4508), ThyX (COG1351), Tmk (COG0125)

Pathway or system: Thymidylate biosynthesis.
